Pathway: O-Antigen nucleotide sugar biosynthesis - Magnetospirillum sp. XM-1
KEGG pathway magx00541
Organism: Magnetospirillum sp. XM-1 (Prokaryotes > Bacteria > Alphaproteobacteria > Magnetospirillum)
Derived from the reference map by orthology, which does not show that the pathway is active here.
Class: Metabolism > Glycan biosynthesis and metabolism

dTDP-L-Rha biosynthesis, Glc-1P => dTDP-L-Rha (module M00793, partly present):
1) D-Glucose 1-phosphate => dTDP-glucose. dTTP + D-Glucose 1-phosphate <=> Diphosphate + dTDP-glucose (R02328, EC 2.7.7.24). Catalysed by glucose-1-phosphate thymidylyltransferase: rmlA (XM1_0920).
2) dTDP-glucose => dTDP-4-oxo-6-deoxy-D-glucose. dTDP-glucose <=> dTDP-4-oxo-6-deoxy-D-glucose + H2O (R06513, EC 4.2.1.46). Catalysed by dTDP-glucose 4,6-dehydratase: rffG (XM1_0919).
3) dTDP-4-oxo-6-deoxy-D-glucose <=> dTDP-4-dehydro-beta-L-rhamnose (R06514, EC 5.1.3.13). Catalysed by dTDP-4-dehydrorhamnose 3,5-epimerase: XM1_0982, rfbC (XM1_0911), rfbC (XM1_1800).
4) dTDP-4-dehydro-beta-L-rhamnose => dTDP-L-rhamnose. Reaction R02777. No gene is listed for this step.

UDP-ManNAc3NAcA biosynthesis, UDP-GlcNAc => UDP-ManNAc3NAcA (module M01035, partly present):
1) UDP-N-acetyl-alpha-D-glucosamine => UDP-N-acetyl-2-amino-2-deoxy-D-glucuronate. UDP-N-acetyl-alpha-D-glucosamine + 2 NAD+ + H2O <=> UDP-N-acetyl-2-amino-2-deoxy-D-glucuronate + 2 NADH + 2 H+ (R00421, EC 1.1.1.136). Catalysed by UDP-N-acetyl-D-glucosamine/UDP-N-acetyl-D-galactosamine dehydrogenase: capL (XM1_1038).
2) UDP-N-acetyl-2-amino-2-deoxy-D-glucuronate => UDP-2-acetamido-2-deoxy-alpha-D-ribo-hex-3-uluronate. UDP-N-acetyl-2-amino-2-deoxy-D-glucuronate + NAD+ <=> UDP-2-acetamido-2-deoxy-alpha-D-ribo-hex-3-uluronate + NADH + H+ (R10140, EC 1.1.1.335). Catalysed by UDP-N-acetyl-2-amino-2-deoxyglucuronate dehydrogenase: XM1_0970.
3) UDP-2-acetamido-2-deoxy-alpha-D-ribo-hex-3-uluronate => UDP-2-acetamido-3-amino-2,3-dideoxy-alpha-D-glucuronate. UDP-2-acetamido-2-deoxy-alpha-D-ribo-hex-3-uluronate + L-Glutamate <=> UDP-2-acetamido-3-amino-2,3-dideoxy-alpha-D-glucuronate + 2-Oxoglutarate (R10141, EC 2.6.1.98). Catalysed by UDP-2-acetamido-2-deoxy-ribo-hexuluronate aminotransferase: XM1_0947.
4) UDP-2-acetamido-3-amino-2,3-dideoxy-alpha-D-glucuronate => UDP-2,3-diacetamido-2,3-dideoxy-alpha-D-glucuronate. Reaction R10100. No gene is listed for this step.
5) UDP-2,3-diacetamido-2,3-dideoxy-alpha-D-glucuronate => UDP-2,3-diacetamido-2,3-dideoxy-alpha-D-mannuronate. Reaction R09600. No gene is listed for this step.

UDP-QuiNAc biosynthesis, UDP-GlcNAc => UDP-QuiNAc (module M01009, partly present):
1) UDP-N-acetyl-alpha-D-glucosamine => UDP-2-acetamido-4-dehydro-2,6-dideoxyglucose. Reaction R10266. No gene is listed for this step.
2) UDP-2-acetamido-4-dehydro-2,6-dideoxyglucose => UDP-2-acetamido-2,6-dideoxy-alpha-D-glucose. UDP-2-acetamido-4-dehydro-2,6-dideoxyglucose + NADPH + H+ <=> UDP-2-acetamido-2,6-dideoxy-alpha-D-glucose + NADP+ (R12556, EC 1.1.1.426). Catalysed by UDP-N-acetyl-alpha-D-quinovosamine dehydrogenase: galE (XM1_0887). Alternatively: UDP-2-acetamido-4-dehydro-2,6-dideoxyglucose + NADH + H+ <=> UDP-2-acetamido-2,6-dideoxy-alpha-D-glucose + NAD+ (R12760, EC 1.1.1.426). Catalysed by UDP-N-acetyl-alpha-D-quinovosamine dehydrogenase: galE.

Further reactions:
* UDP-N-acetyl-alpha-D-glucosamine => UDP-2-acetamido-2,6-dideoxy-beta-L-arabino-hexos-4-ulose. UDP-N-acetyl-alpha-D-glucosamine <=> UDP-2-acetamido-2,6-dideoxy-beta-L-arabino-hexos-4-ulose + H2O (R09697, EC 4.2.1.115). Catalysed by UDP-N-acetylglucosamine 4,6-dehydratase: XM1_4680.
* UDP-glucose => UDP-glucuronate. UDP-glucose + H2O + 2 NAD+ <=> UDP-glucuronate + 2 NADH + 2 H+ (R00286, EC 1.1.1.22). Catalysed by UDPglucose 6-dehydrogenase: rkpK (XM1_0244).
* UDP-2,4-bis(acetamido)-2,4,6-trideoxy-beta-L-altropyranose => 2,4-Bis(acetamido)-2,4,6-trideoxy-beta-L-altropyranose. UDP-2,4-bis(acetamido)-2,4,6-trideoxy-beta-L-altropyranose + H2O <=> 2,4-Bis(acetamido)-2,4,6-trideoxy-beta-L-altropyranose + UDP (R09834, EC 3.6.1.57). Catalysed by UDP-2,4-diacetamido-2,4,6-trideoxy-beta-L-altropyranose hydrolase: XM1_4681.
* D-Glucose 1-phosphate <=> CDP-glucose. CTP + D-Glucose 1-phosphate <=> Diphosphate + CDP-glucose (R00956, EC 2.7.7.33). Catalysed by glucose-1-phosphate cytidylyltransferase: rfbF (XM1_0979).
* CDP-3,6-dideoxy-D-glucose <=> CDP-3,6-dideoxy-D-mannose (R04266, EC 5.1.3.10). Catalysed by CDP-paratose 2-epimerase: XM1_1573, XM1_1574.
* UDP-N-acetyl-D-galactosamine => UDP-N-acetyl-D-galactosaminuronic acid. UDP-N-acetyl-D-galactosamine + 2 NAD+ + H2O <=> UDP-N-acetyl-D-galactosaminuronic acid + 2 NADH + 2 H+ (R06894, EC 1.1.1.-). Catalysed by UDP-N-acetyl-D-glucosamine/UDP-N-acetyl-D-galactosamine dehydrogenase: capL.
* GDP-4-dehydro-6-deoxy-D-mannose => GDP-4-amino-4,6-dideoxy-alpha-D-mannose. GDP-4-amino-4,6-dideoxy-alpha-D-mannose + 2-Oxoglutarate <=> GDP-4-dehydro-6-deoxy-D-mannose + L-Glutamate (R10460, EC 2.6.1.102). Catalysed by perosamine synthetase: XM1_1551, XM1_0954.
* UDP-N-acetyl-alpha-D-glucosamine <=> UDP-N-acetyl-D-mannosamine (R00420, EC 5.1.3.14). Catalysed by UDP-N-acetylglucosamine 2-epimerase (non-hydrolysing): XM1_0955, wecB (XM1_0998).
* D-Mannose 1-phosphate <=> GDP-mannose. GTP + D-Mannose 1-phosphate <=> Diphosphate + GDP-mannose (R00885, EC 2.7.7.13). Catalysed by mannose-1-phosphate guanylyltransferase / mannose-6-phosphate isomerase: cpsB (XM1_0886).
* D-Glucose 1-phosphate <=> UDP-glucose. UTP + D-Glucose 1-phosphate <=> Diphosphate + UDP-glucose (R00289, EC 2.7.7.9). Catalysed by UTP--glucose-1-phosphate uridylyltransferase: galU (XM1_0744), gtaB (XM1_0243).
* N-Acetyl-alpha-D-glucosamine 1-phosphate => UDP-N-acetyl-alpha-D-glucosamine. UTP + N-Acetyl-alpha-D-glucosamine 1-phosphate <=> Diphosphate + UDP-N-acetyl-alpha-D-glucosamine (R00416, EC 2.7.7.23). Catalysed by bifunctional UDP-N-acetylglucosamine pyrophosphorylase / glucosamine-1-phosphate N-acetyltransferase: gcaD (XM1_1904).

Other genes on the map:
* XM1_0980: putative UDP-glucose 4-epimerase [K01784; EC 5.1.3.2]
* XM1_0991: Nucleoside-diphosphate-sugar epimerase [K01784; EC 5.1.3.2]
* galE (XM1_0922): UDP-glucose 4-epimerase [K01784; EC 5.1.3.2]
* XM1_1805: Putative NAD-dependent epimerase/dehydratase(NAD(P)-binding domain,1-204) [K01784; EC 5.1.3.2]
* XM1_0960: Putative UDP-glucuronic acid decarboxylase 1 [K01784; EC 5.1.3.2]
* XM1_0917: putative NAD-dependent epimerase [K01784; EC 5.1.3.2]
* XM1_2914: putative UDP-glucose epimerase, containing with NAD(P)-binding domain [K08679; EC 5.1.3.6]
* exoC (XM1_0249): Phosphomannomutase [K01840; EC 5.4.2.8]

Modules complete in this genome:
* ADP-LDmanHep biosynthesis, sedoheptulose-7P => ADP-LDmanHep (M00064)
* GDP-DDmanHep biosynthesis, sedoheptulose-7P => GDP-DDmanHep (M01028)
